Glycolysis / Gluconeogenesis in Spongiibacter tropicus DSM 19543
Subsystem of EMBL GEMs Spongiibacter tropicus DSM 19543, a genome-scale metabolic model of Spongiibacter tropicus DSM 19543. It holds 12 reactions and 17 genes.
The model file names no subsystems; reactions are grouped by the subsystem or pathway that their identifiers have in BiGG, VMH, KEGG or MetaCyc, so a group may be only a fragment of its pathway.

1. Enolase, EC 4.2.1.11
   D-Glycerate 2-phosphate ⇌ H2O + Phosphoenolpyruvate  (cytosol)
   Genes: eno [WP_022957497_1]

2. Pyruvate kinase, EC 2.7.1.40
   ADP + H+ + Phosphoenolpyruvate → ATP + Pyruvate  (cytosol)
   Genes: pyk [WP_022957702_1] or fabF [WP_028968018_1]

3. Pyruvate dehydrogenase, EC 2.3.1.12
   CoA + NAD+ + Pyruvate → Acetyl-CoA + CO2 + NADH  (cytosol)
   Genes: lpdA [WP_022957378_1] and aceF [WP_022957719_1] and aceE [WP_028968104_1]

4. Phosphoenolpyruvate synthase, EC 2.7.9.2
   ATP + H2O + Pyruvate → AMP + 2 H+ + Phosphoenolpyruvate + Phosphate  (cytosol)
   Genes: ppsA [WP_022957141_1] or G411_RS0111040 [WP_022959269_1]

5. Fructose-bisphosphate aldolase, EC 4.1.2.13
   D-Fructose 1,6-bisphosphate ⇌ Dihydroxyacetone phosphate + Glyceraldehyde 3-phosphate  (cytosol)
   Genes: fba [WP_022959232_1]

6. Triose-phosphate isomerase, EC 5.3.1.1
   Dihydroxyacetone phosphate ⇌ Glyceraldehyde 3-phosphate  (cytosol)
   Genes: tpiA [WP_028968234_1]

7. Glyceraldehyde-3-phosphate dehydrogenase, EC 1.2.1.59
   Glyceraldehyde 3-phosphate + NAD+ + Phosphate ⇌ 3-Phospho-D-glyceroyl phosphate + H+ + NADH  (cytosol)
   Genes: G411_RS0115340 [WP_028968500_1]

8. Phosphoglycerate kinase, EC 2.7.2.3
   3-Phospho-D-glycerate + ATP ⇌ 3-Phospho-D-glyceroyl phosphate + ADP  (cytosol)
   Genes: G411_RS0110850 [WP_022959231_1]

9. Fructose-bisphosphatase, EC 3.1.3.11
   D-Fructose 1,6-bisphosphate + H2O → D-Fructose 6-phosphate + Phosphate  (cytosol)
   Genes: G411_RS0110920 [WP_022959245_1]

10. Glucose-6-phosphate isomerase, EC 5.3.1.9
   D-Glucose 6-phosphate ⇌ D-Fructose 6-phosphate  (cytosol)
   Genes: WP_084495684.1

11. Hexokinase (D-glucose:ATP), EC 2.7.1.2
   ATP + D-Glucose → ADP + D-Glucose 6-phosphate + H+  (cytosol)
   Genes: glk [WP_022960646_1]

12. Phosphoglycerate mutase, EC 5.4.2.12
   D-Glycerate 2-phosphate ⇌ 3-Phospho-D-glycerate  (cytosol)
   Genes: G411_RS0101825 [WP_022957461_1] or gpmM [WP_022959328_1]

Genes: eno, fba, G411_RS0110920, G411_RS0115340, glk, lpdA, aceF, aceE, WP_084495684.1, G411_RS0110850, G411_RS0101825, gpmM, ppsA, G411_RS0111040, pyk, fabF, tpiA